N-acetylmuramate degradation in Algoriphagus formosus

Class: Amino-sugar metabolism. Proteins placed by automatic annotation (unreviewed entries).

Member: N-acetylmuramic acid 6-phosphate etherase (EC 4.2.1.126). Genes: murQ (E1898_06810, A0A4R5V302)
  N-acetyl-D-muramate 6-phosphate + H2O = N-acetyl-D-glucosamine 6-phosphate + (R)-lactate [RHEA:26410]
